S-adenosylmethioninamine biosynthesis in Schistocephalus solidus

Class: Amine and polyamine biosynthesis. Proteins placed by automatic annotation (unreviewed entries).

Sub-pathway: S-adenosylmethioninamine from S-adenosyl-L-methionine
Step 1 of 1: adenosylmethionine decarboxylase (EC 4.1.1.50). Genes: SSLN_LOCUS3611 (A0A183SHB3)
  S-adenosyl-L-methionine + H(+) = S-adenosyl 3-(methylsulfanyl)propylamine + CO2 [RHEA:15981]
